# Citrate cycle (TCA cycle) - Helcobacillus massiliensis
KEGG pathway hmm00020
Organism: Helcobacillus massiliensis (Prokaryotes > Bacteria > Actinomycetota > Helcobacillus)
The steps and any description are KEGG's general ones. This genome's genes are matched to them by orthology.
Only part of this genome's gene assignments is listed here.
Class: Metabolism > Carbohydrate metabolism

[Citrate cycle (TCA cycle, Krebs cycle) (module M00009, complete in this genome)]
Step 1: Acetyl-CoA + Oxaloacetate <=> Citrate. Citrate + CoA <=> Acetyl-CoA + H2O + Oxaloacetate (R00351, EC 2.3.3.1). Catalysed by citrate synthase: R3I40_06835.
Step 2: Citrate <=> Isocitrate. Citrate <=> cis-Aconitate + H2O (R01325, EC 4.2.1.3). Catalysed by aconitate hydratase: acnA (R3I40_04390). Then: Isocitrate <=> cis-Aconitate + H2O (R01900, EC 4.2.1.3). Catalysed by aconitate hydratase: acnA. Alternatively: Citrate <=> Isocitrate (R01324, EC 4.2.1.3). Catalysed by aconitate hydratase: acnA.
Step 3: Isocitrate => 2-Oxoglutarate. Isocitrate + NADP+ <=> Oxalosuccinate + NADPH + H+ (R01899, EC 1.1.1.42). Catalysed by isocitrate dehydrogenase: R3I40_06885. Then: Oxalosuccinate <=> 2-Oxoglutarate + CO2 (R00268, EC 1.1.1.42). Catalysed by isocitrate dehydrogenase: R3I40_06885. Alternatively: Isocitrate + NADP+ <=> 2-Oxoglutarate + CO2 + NADPH + H+ (R00267, EC 1.1.1.42). Catalysed by isocitrate dehydrogenase: R3I40_06885.
Step 4: 2-Oxoglutarate + Enzyme N6-(lipoyl)lysine => [Dihydrolipoyllysine-residue succinyltransferase] S-succinyldihydrolipoyllysine. 2-Oxoglutarate + Thiamin diphosphate <=> 3-Carboxy-1-hydroxypropyl-ThPP + CO2 (R00621, EC 1.2.4.2). Catalysed by multifunctional 2-oxoglutarate metabolism enzyme: R3I40_03145. Then: 3-Carboxy-1-hydroxypropyl-ThPP + Enzyme N6-(lipoyl)lysine <=> [Dihydrolipoyllysine-residue succinyltransferase] S-succinyldihydrolipoyllysine + Thiamin diphosphate (R03316, EC 1.2.4.2). Catalysed by multifunctional 2-oxoglutarate metabolism enzyme: R3I40_03145. Alternatively: 2-Oxoglutarate + Enzyme N6-(lipoyl)lysine <=> [Dihydrolipoyllysine-residue succinyltransferase] S-succinyldihydrolipoyllysine + CO2 (R01700, EC 1.2.4.2). Catalysed by multifunctional 2-oxoglutarate metabolism enzyme: R3I40_03145.
Step 5: [Dihydrolipoyllysine-residue succinyltransferase] S-succinyldihydrolipoyllysine <=> Succinyl-CoA + Enzyme N6-(dihydrolipoyl)lysine. Succinyl-CoA + Enzyme N6-(dihydrolipoyl)lysine <=> CoA + [Dihydrolipoyllysine-residue succinyltransferase] S-succinyldihydrolipoyllysine (R02570, EC 2.3.1.61). Catalysed by multifunctional 2-oxoglutarate metabolism enzyme: R3I40_03145.
Step 6: Enzyme N6-(dihydrolipoyl)lysine <=> Enzyme N6-(lipoyl)lysine. Enzyme N6-(dihydrolipoyl)lysine + NAD+ <=> Enzyme N6-(lipoyl)lysine + NADH + H+ (R07618, EC 1.8.1.4). Catalysed by dihydrolipoyl dehydrogenase: lpdA (R3I40_05230).
Step 7: Succinyl-CoA <=> Succinate. ATP + Succinate + CoA <=> ADP + Orthophosphate + Succinyl-CoA (R00405, EC 6.2.1.5). Catalysed by succinyl-CoA synthetase alpha subunit: sucD (R3I40_07990); succinyl-CoA synthetase beta subunit: sucC (R3I40_07995).
Step 8: Succinate <=> Fumarate. Quinone + Succinate <=> Hydroquinone + Fumarate (R02164, EC 1.3.5.1). Catalysed by succinate dehydrogenase flavoprotein subunit: sdhA (R3I40_02315); succinate dehydrogenase iron-sulfur subunit: R3I40_02310; succinate dehydrogenase cytochrome b subunit: sdhC (R3I40_02325); succinate dehydrogenase membrane anchor subunit: R3I40_02320.
Step 9: Fumarate <=> (S)-Malate. (S)-Malate <=> Fumarate + H2O (R01082, EC 4.2.1.2). Catalysed by fumarate hydratase, class II: R3I40_07155.
Step 10: (S)-Malate => Oxaloacetate. (S)-Malate + Quinone <=> Oxaloacetate + Hydroquinone (R00361, EC 1.1.5.4). Catalysed by malate dehydrogenase (quinone): R3I40_06150.

[Pyruvate oxidation, pyruvate => acetyl-CoA (module M00307, complete in this genome)]
Step 1: Pyruvate + Thiamin diphosphate => 2-(alpha-Hydroxyethyl)thiamine diphosphate. Pyruvate + Thiamin diphosphate <=> 2-(alpha-Hydroxyethyl)thiamine diphosphate + CO2 (R00014, EC 1.2.4.1). Catalysed by pyruvate dehydrogenase E1 component: aceE (R3I40_05370).
Step 2: 2-(alpha-Hydroxyethyl)thiamine diphosphate + Enzyme N6-(lipoyl)lysine <=> [Dihydrolipoyllysine-residue acetyltransferase] S-acetyldihydrolipoyllysine + Thiamin diphosphate (R03270, EC 1.2.4.1). Catalysed by pyruvate dehydrogenase E1 component: aceE.
Step 3: [Dihydrolipoyllysine-residue acetyltransferase] S-acetyldihydrolipoyllysine <=> Acetyl-CoA + Enzyme N6-(dihydrolipoyl)lysine. Acetyl-CoA + Enzyme N6-(dihydrolipoyl)lysine <=> CoA + [Dihydrolipoyllysine-residue acetyltransferase] S-acetyldihydrolipoyllysine (R02569, EC 2.3.1.12). Catalysed by pyruvate dehydrogenase E2 component (dihydrolipoyllysine-residue acetyltransferase): sucB (R3I40_05235).
- Alternative to steps 1-3: Pyruvate => Acetyl-CoA. Pyruvate + CoA + NAD+ <=> Acetyl-CoA + CO2 + NADH + H+ (R00209, EC 1.2.1.104). Catalysed by pyruvate dehydrogenase E1 component: aceE; dihydrolipoyl dehydrogenase: lpdA; pyruvate dehydrogenase E2 component (dihydrolipoyllysine-residue acetyltransferase): sucB.
Step 4: Enzyme N6-(dihydrolipoyl)lysine <=> Enzyme N6-(lipoyl)lysine. Reaction R07618 (lpdA), as in step 6 of module M00009.

[Modules complete in this genome]
- Citrate cycle, first carbon oxidation, oxaloacetate => 2-oxoglutarate (M00010)
- Citrate cycle, second carbon oxidation, 2-oxoglutarate => oxaloacetate (M00011)
- Citrate cycle (TCA cycle, Krebs cycle) (M00009)
- Pyruvate oxidation, pyruvate => acetyl-CoA (M00307)
